MapMan bin: Protein biosynthesis > organelle machinery > mitochondrial ribosome > large ribosomal subunit proteome > component mtRPL6
Species: Elaeis guineensis
Database: MapMan bin assignment (PLAZA 5.0)
Identifier: 17.7.1.1.7
Parent bin: Protein biosynthesis > organelle machinery > mitochondrial ribosome > large ribosomal subunit proteome

Genes assigned to this bin (1):
- p5.00_sc00011_p0091
